Pbrasilianum (Penicillium-GEMs): Reactions with no subsystem (part 1 of 11)
Organism: Penicillium brasilianum
2465 reactions and 1781 genes.

1. no name RXN-13469
   chanoclavine-I aldehyde -> 6,8-dimethyl-6,7,8,9-tetradehydroergoline + H2O  (CCO-CYTOSOL)
   Genes: unknown gene

2. no name ENZRXN-20486
   6,8-dimethyl-6,7,8,9-tetradehydroergoline + NADPH + H+ -> agroclavine + NADP+  (CCO-CYTOSOL)
   Genes: unknown gene

3. argoclavine monooxygenase
   agroclavine + NADPH + oxygen + H+ -> elymoclavine + NADP+ + H2O  (CCO-CYTOSOL)
   Genes: unknown gene

4. no name ENZRXN-20510
   elymoclavine + NADPH + oxygen + H+ -> elymoclavine aldehyde + NADP+ + 2 H2O  (CCO-CYTOSOL)
   Genes: CEO59279.1

5. no name ENZRXN-17799
   elymoclavine aldehyde + NADPH + oxygen -> paspalate + NADP+ + H2O  (CCO-CYTOSOL)
   Genes: CEO59279.1

6. paspalate isomerase
   paspalate -> lysergate  (CCO-CYTOSOL)
   Genes: unknown gene

7. no name ENZRXN-17785
   an oxidized electron acceptor + lysergate + L-alanine + L-phenylalanine + H+ + L-proline -> ergotamine + a reduced electron acceptor + 3 H2O  (CCO-CYTOSOL)
   Genes: (CEJ60646.1 or CEJ62614.1 or CEJ60169.1 or CEO60040.1 or CEO58420.1 or CEJ57901.1 or CEJ56540.1) and (CEJ57140.1 or CEJ57901.1 or CEJ56541.1)

8. no name ENZRXN-23347
   3,5-dimethylorsellinate + a reduced electron acceptor + oxygen -> an oxidized electron acceptor + 4,6-dihydroxy-2-(hydroxymethyl)-3,5-dimethylbenzoate + H2O  (CCO-CYTOSOL)
   Genes: CEJ56131.1 or CEJ56132.1 or CEJ60330.1 or CEO59029.1

9. no name ENZRXN-23989
   an oxidized electron acceptor + GTP + a 5,10-methylene-tetrahydrofolate + taurine + H2O + a uridine in tRNA <-> a 7,8-dihydrofolate + a reduced electron acceptor + GDP + 2 H+ + phosphate + a 5-taurinomethyluridine in tRNA  (CCO-CYTOSOL)
   Genes: CEO58401.1 and CEJ59467.1

10. no name ENZRXN-23144
   a 7,8-dihydrofolate + NADPH + H+ -> NADP+ + a tetrahydrofolate  (CCO-CYTOSOL)
   Genes: CEJ55330.1

11. no name ENZRXN-13782
   a [glycine-cleavage complex H protein] N6-aminomethyldihydrolipoyl-L-lysine + a tetrahydrofolate <-> ammonium + a [glycine-cleavage complex H protein] N6-dihydrolipoyl-L-lysine + a 5,10-methylene-tetrahydrofolate  (CCO-CYTOSOL)
   Genes: CEJ58909.1

12. 5,10-methylenetetrahydrofolate:glycine hydroxymethyltransferase
   glycine + a 5,10-methylene-tetrahydrofolate + H2O <-> L-serine + tetrahydropteroyl mono-L-glutamate  (CCO-CYTOSOL)
   Genes: CEJ56017.1 or CEJ60893.1 or CEJ60894.1 or CEJ60895.1

13. no name ENZRXN66-718
   pyruvate + L-serine <-> L-alanine + hydroxypyruvate  (CCO-CYTOSOL)
   Genes: CEJ60679.1

14. no name ENZRXN66-719
   glyoxylate + L-alanine <-> glycine + pyruvate  (CCO-CYTOSOL)
   Genes: CEJ60679.1

15. no name ENZRXN66-2645
   glycine + H+ + succinyl-CoA -> 5-aminolevulinate + CO2 + CoA  (CCO-CYTOSOL)
   Genes: CEJ60577.1

16. 5-aminolevulinyl-CoA synthase
   5-aminolevulinate + ATP + CoA -> AMP + 5-aminolevulinyl-CoA + diphosphate  (CCO-CYTOSOL)
   Genes: CEJ60235.1 or CEJ62146.1

17. no name ENZRXN-11916
   2 5-aminolevulinate -> porphobilinogen + H+ + 2 H2O  (CCO-CYTOSOL)
   Genes: CEJ59060.1

18. no name OHMETHYLBILANESYN-ENZRXN
   4 porphobilinogen + H2O -> 4 ammonium + preuroporphyrinogen  (CCO-CYTOSOL)
   Genes: CEJ58558.1

19. no name ENZRXN66-1613
   preuroporphyrinogen -> uroporphyrinogen-III + H2O  (CCO-CYTOSOL)
   Genes: CEO59856.1

20. no name ENZRXN0-8124
   2 S-adenosyl-L-methionine + uroporphyrinogen-III -> 2 S-adenosyl-L-homocysteine + precorrin-2 + H+  (CCO-CYTOSOL)
   Genes: CEJ54921.1

21. no name ENZRXN-24034
   a [protein]-L-arginine + S-adenosyl-L-methionine <-> S-adenosyl-L-homocysteine + H+ + [protein]-N5-methyl-L-arginine  (CCO-CYTOSOL)
   Genes: CEJ61129.1

22. no name ENZRXN-24039
   [protein]-Nomega-methyl-L-arginine + S-adenosyl-L-methionine <-> S-adenosyl-L-homocysteine + H+ + [protein]-Nomega,N'omega-dimethyl-L-arginine  (CCO-CYTOSOL)
   Genes: CEJ58539.1

23. no name ENZRXN-12143
   S-adenosyl-L-homocysteine + H2O -> adenosine + L-homocysteine  (CCO-CYTOSOL)
   Genes: CEJ58998.1

24. no name ENZRXN-12208
   adenosine + ATP -> ADP + AMP + H+  (CCO-CYTOSOL)
   Genes: CEJ60511.1 or CEO58258.1

25. no name ADENPHOSPHOR-ENZRXN
   adenosine + phosphate <-> adenine + alpha-D-ribose-1-phosphate  (CCO-CYTOSOL)
   Genes: CEO58491.1

26. no name ENZRXN3O-1487
   adenine + 5-phospho-alpha-D-ribose 1-diphosphate -> AMP + diphosphate  (CCO-CYTOSOL)
   Genes: CEJ55201.1

27. no name ENZRXN0-2583
   adenine + H+ + H2O -> ammonium + hypoxanthine  (CCO-CYTOSOL)
   Genes: CEJ59099.1

28. no name ENZRXN66-19816
   2'-deoxyinosine + phosphate <-> 2-deoxy-alpha-D-ribose 1-phosphate + hypoxanthine  (CCO-CYTOSOL)
   Genes: CEO58491.1

29. no name ENZRXN66-19818
   2'-deoxyguanosine + phosphate <-> 2-deoxy-alpha-D-ribose 1-phosphate + guanine  (CCO-CYTOSOL)
   Genes: CEO58491.1

30. no name THYM-PHOSPH-ENZRXN
   phosphate + thymidine <-> 2-deoxy-alpha-D-ribose 1-phosphate + thymine  (CCO-CYTOSOL)
   Genes: CEO58491.1

31. no name RXN-14029
   phosphate + a purine 2'-deoxyribonucleoside <-> 2-deoxy-alpha-D-ribose 1-phosphate + a purine base  (CCO-CYTOSOL)
   Genes: CEO58491.1

32. no name PNP-ENZRXN
   phosphate + a purine ribonucleoside <-> a purine base + alpha-D-ribose-1-phosphate  (CCO-CYTOSOL)
   Genes: CEO58491.1

33. no name ENZRXN66-19815
   alpha-D-ribose-1-phosphate <-> D-ribose 5-phosphate  (CCO-CYTOSOL)
   Genes: CEJ56383.1 or CEJ57014.1

34. no name ENZRXN66-5784
   ATP + D-ribose 5-phosphate <-> AMP + H+ + 5-phospho-alpha-D-ribose 1-diphosphate  (CCO-CYTOSOL)
   Genes: CEJ62347.1 or CEJ56189.1 or CEJ62346.1

35. no name NICOTINATEPRIBOSYLTRANS-ENZRXN
   ATP + nicotinate + 5-phospho-alpha-D-ribose 1-diphosphate + H2O -> ADP + beta-nicotinate D-ribonucleotide + diphosphate + phosphate  (CCO-CYTOSOL)
   Genes: CEJ55107.1

36. no name ENZRXN3O-841
   ATP + beta-nicotinate D-ribonucleotide + H+ -> nicotinate adenine dinucleotide + diphosphate  (CCO-CYTOSOL)
   Genes: CEO60538.1

37. no name ENZRXN3O-846
   ATP + nicotinate adenine dinucleotide + L-glutamine + H2O -> AMP + L-glutamate + NAD+ + diphosphate + H+  (CCO-CYTOSOL)
   Genes: CEJ60398.1

38. no name ENZRXN66-3827
   7,8-dihydropteroate + ATP + L-glutamate -> ADP + 7,8-dihydrofolate monoglutamate + H+ + phosphate  (CCO-CYTOSOL)
   Genes: CEJ61328.1

39. no name ENZRXN-16865
   2-oxoglutarate + L-phenylalanine <-> L-glutamate + 2-oxo-3-phenylpropanoate  (CCO-CYTOSOL)
   Genes: CEJ60770.1

40. no name ENZRXN-18056
   L-glutamate + L-aspartate-semialdehyde -> 2-oxoglutarate + L-2,4-diaminobutanoate  (CCO-CYTOSOL)
   Genes: CEJ58546.1

41. 2,4-dichlorophenoxyacetate alpha-ketoglutarate dioxygenase
   2-oxoglutarate + 2,4-dichlorophenoxyacetate + oxygen -> 2,4-dichlorophenol + CO2 + glyoxylate + succinate  (CCO-CYTOSOL)
   Genes: CEJ56708.1

42. no name ENZRXN-18765
   (S)-malyl-CoA <-> acetyl-CoA + glyoxylate  (CCO-CYTOSOL)
   Genes: CEJ61288.1

43. no name ENZRXN-24932
   acetyl-CoA + an N-terminal-L-methionyl-L-aspartyl-[protein] -> CoA + an N-terminal-Nalpha-acetyl-L-methionyl-L-aspartyl-[protein] + H+  (CCO-CYTOSOL)
   Genes: CEJ59380.1 and CEJ54049.1

44. 3,15-diacetylnivalenol acetyltransferase
   acetyl-CoA + 3,15-diacetylnivalenol -> CoA + 3,4,15-triacetylnivalenol  (CCO-CYTOSOL)
   Genes: CEJ57804.1

45. 3,4,15-triacetylnivalenol 3-esterase
   3,4,15-triacetylnivalenol + H2O -> acetate + 4,15-diacetylnivalenol + H+  (CCO-CYTOSOL)
   Genes: CEJ57649.1

46. no name ENZRXN-19441
   N-acetyl-D-glucosamine + H2O <-> acetate + D-glucosamine  (CCO-CYTOSOL)
   Genes: CEJ58107.1

47. acetate:CoA ligase (AMP-forming)
   acetate + ATP + CoA -> acetyl-CoA + AMP + diphosphate  (CCO-CYTOSOL)
   Genes: CEO60278.1

48. no name ENZRXN-22266
   acetyl-CoA + L-glutamate -> N-acetyl-L-glutamate + CoA + H+  (CCO-CYTOSOL)
   Genes: CEJ60276.1 or CEJ53861.1

49. no name ACETYLGLUTKIN-ENZRXN
   N-acetyl-L-glutamate + ATP -> ADP + N-acetylglutamyl-phosphate  (CCO-CYTOSOL)
   Genes: CEJ59643.1

50. no name N-ACETYLGLUTPREDUCT-ENZRXN
   NADPH + N-acetylglutamyl-phosphate + H+ -> N-acetyl-L-glutamate 5-semialdehyde + NADP+ + phosphate  (CCO-CYTOSOL)
   Genes: CEJ59643.1

51. no name ENZRXN3O-1580
   N-acetyl-L-glutamate 5-semialdehyde + L-glutamate -> 2-oxoglutarate + N-acetyl-L-ornithine  (CCO-CYTOSOL)
   Genes: CEJ53734.1

52. no name ENZRXN-23370
   2-oxoglutarate + andilesin C + oxygen -> CO2 + anditomin + succinate + H2O  (CCO-CYTOSOL)
   Genes: CEJ61311.1 or CEJ61685.1 or CEO59282.1

53. no name _2.8.3.13-RXN
   3-hydroxy-3-methylglutarate + succinyl-CoA <-> (S)-3-hydroxy-3-methylglutaryl-CoA + succinate  (CCO-CYTOSOL)
   Genes: CEJ54443.1 or CEJ55045.1

54. no name ENZRXN66-1024
   (S)-3-hydroxy-3-methylglutaryl-CoA + 2 NADPH + 2 H+ -> CoA + (R)-mevalonate + 2 NADP+  (CCO-CYTOSOL)
   Genes: CEJ55892.1

55. no name MEVALDATE-REDUCTASE-RXN
   (R)-mevalonate + NAD+ <-> mevaldate + NADH + H+  (CCO-CYTOSOL)
   Genes: CEJ54485.1 or CEJ56401.1

56. no name ENZRXN-12270
   CoA + (R)-mevalonate + 2 NAD+ -> (S)-3-hydroxy-3-methylglutaryl-CoA + 2 NADH + 2 H+  (CCO-CYTOSOL)
   Genes: CEJ55892.1

57. no name ENZRXN-23228
   (S)-3-hydroxy-3-methylglutaryl-CoA <-> 3-methylglutaconyl-CoA + H2O  (CCO-CYTOSOL)
   Genes: CEJ56420.1

58. hydroxy ornithine acylase
   N5-hydroxy-L-ornithine + 3-methylglutaconyl-CoA -> CoA + methylglutaconyl hydroxy ornithine  (CCO-CYTOSOL)
   Genes: CEJ59704.1

59. no name ENZRXN-18451
   (S)-3-hydroxy-3-methylglutaryl-CoA -> acetoacetate + acetyl-CoA  (CCO-CYTOSOL)
   Genes: CEJ53736.1 or CEJ56599.1

60. no name HYDROXYACID-OXOACID-TRANSHYDROGENASE-RXN
   2-oxoglutarate + (S)-3-hydroxybutanoate <-> acetoacetate + (R)-2-hydroxyglutarate  (CCO-CYTOSOL)
   Genes: CEO61086.1

61. no name ACETOACETATE--COA-LIGASE-RXN
   acetoacetate + ATP + CoA -> acetoacetyl-CoA + AMP + diphosphate  (CCO-CYTOSOL)
   Genes: CEO58939.1 or CEO58938.1

62. no name _3-HYDROXYBUTYRYL-COA-DEHYDROGENASE-RXN
   acetoacetyl-CoA + NADPH + H+ -> NADP+ + (S)-3-hydroxybutanoyl-CoA  (CCO-CYTOSOL)
   Genes: CEJ55282.1

63. no name ENZRXN-14680
   NAD+ + (S)-3-hydroxybutanoyl-CoA <-> acetoacetyl-CoA + NADH + H+  (CCO-CYTOSOL)
   Genes: CEJ55282.1

64. no name ENZRXN-14480
   acetoacetyl-CoA + NADPH + H+ -> (3R)-3-hydroxybutanoyl-CoA + NADP+  (CCO-CYTOSOL)
   Genes: CEJ55282.1

65. no name ENZRXN-22164
   2 acetyl-CoA <-> acetoacetyl-CoA + CoA  (CCO-CYTOSOL)
   Genes: CEO58530.1 or CEO59674.1

66. no name ENZRXN-23227
   acetoacetyl-CoA + acetyl-CoA + H2O -> (S)-3-hydroxy-3-methylglutaryl-CoA + CoA + H+  (CCO-CYTOSOL)
   Genes: CEJ56377.1 or CEO59051.1

67. (S)-3-hydroxybutanoyl-CoA dehydrogenase
   (S)-3-hydroxybutanoyl-CoA <-> crotonyl-CoA + H2O  (CCO-CYTOSOL)
   Genes: CEJ54133.1

68. no name ENZRXN-5541
   an oxidized electron-transfer flavoprotein + glutaryl-CoA + 2 H+ <-> CO2 + crotonyl-CoA + a reduced electron-transfer flavoprotein  (CCO-CYTOSOL)
   Genes: CEJ56883.1

69. no name ENZRXN66-963
   a reduced electron-transfer flavoprotein + a ubiquinone <-> an oxidized electron-transfer flavoprotein + H+ + an ubiquinol  (CCO-CYTOSOL)
   Genes: CEJ56505.1

70. no name ENZRXN-13085
   2-methylbutanoyl-CoA + an oxidized electron-transfer flavoprotein + H+ <-> (E)-2-methylcrotonoyl-CoA + a reduced electron-transfer flavoprotein  (CCO-CYTOSOL)
   Genes: CEO59161.1

71. Branched-chain acyl-CoA dehydrogenase
   2-methylbutanoyl-CoA + an oxidized electron acceptor <-> (E)-2-methylcrotonoyl-CoA + a reduced electron acceptor  (CCO-CYTOSOL)
   Genes: CEJ60179.1

72. Tiglyl-CoA hydratase
   (2S,3S)-3-hydroxy-2-methylbutanoyl-CoA <-> (E)-2-methylcrotonoyl-CoA + H2O  (CCO-CYTOSOL)
   Genes: CEJ60713.1

73. no name SORBOSE-DEHYDROGENASE-RXN
   an oxidized electron acceptor + keto-L-sorbose <-> 5-dehydro-D-fructose + a reduced electron acceptor  (CCO-CYTOSOL)
   Genes: CEO59092.1

74. no name SORBOSE-5-DEHYDROGENASE-NADP+-RXN
   keto-L-sorbose + NADP+ <-> 5-dehydro-D-fructose + NADPH + H+  (CCO-CYTOSOL)
   Genes: CEJ58375.1

75. no name D-2-HYDROXY-ACID-DEHYDROGENASE-RXN
   an oxidized electron acceptor + (R)-lactate <-> a reduced electron acceptor + pyruvate  (CCO-CYTOSOL)
   Genes: CEO59557.1

76. no name ENZRXN-19208
   5 an oxidized electron acceptor + 15-cis-phytoene <-> all-trans-3,4-didehydrolycopene + 5 a reduced electron acceptor  (CCO-CYTOSOL)
   Genes: CEO59687.1

77. 2-naphthoyl-coenzyme A reductase
   2-naphthoyl-CoA + a reduced electron acceptor -> an oxidized electron acceptor + 5,6-dihydro-2-naphthoyl-CoA  (CCO-CYTOSOL)
   Genes: CEJ60948.1 or CEJ61927.1

78. no name ENZRXN-20487
   2 an oxidized electron acceptor + 4-(3-methylbut-2-enyl)-L-abrine + 2 H+ + H2O -> CO2 + chanoclavine-I + 2 a reduced electron acceptor  (CCO-CYTOSOL)
   Genes: CEJ56686.1

79. no name RXN-13445
   (2E,7Z,10Z,13Z,16Z,19Z)-docosahexaenoyl-CoA + a reduced electron acceptor -> an oxidized electron acceptor + docosapentaenoyl-CoA  (CCO-CYTOSOL)
   Genes: CEJ62349.1

80. no name ENZRXN-18537
   an oxidized electron acceptor + all-trans-lycopene -> all-trans-3,4-didehydrolycopene + a reduced electron acceptor  (CCO-CYTOSOL)
   Genes: CEO59687.1

81. no name ENZRXN-23367
   andilesin B + a reduced electron acceptor -> an oxidized electron acceptor + andilesin C  (CCO-CYTOSOL)
   Genes: CEJ54335.1 or CEJ61017.1 or CEO60573.1

82. no name ENZRXN-14651
   an oxidized electron acceptor + keto-L-sorbose -> a reduced electron acceptor + L-sorbosone  (CCO-CYTOSOL)
   Genes: CEJ54782.1 or CEJ61626.1

83. no name ENZRXN-19417
   a reduced electron acceptor + GTP + S-adenosyl-L-methionine -> an oxidized electron acceptor + 5'-deoxyadenosine + (8S)-3',8-cyclo-7,8-dihydroguanosine 5'-triphosphate + L-methionine + H+  (CCO-CYTOSOL)
   Genes: CEO59008.1

84. no name ENZRXN-22105
   an oxidized electron acceptor + (S)-tetrahydropapaverine -> dihydropapaverine + a reduced electron acceptor + H+  (CCO-CYTOSOL)
   Genes: CEJ61987.1

85. no name ENZRXN-22107
   an oxidized electron acceptor + dihydropapaverine -> papaverine + a reduced electron acceptor  (CCO-CYTOSOL)
   Genes: CEJ61987.1

86. no name ENZRXN-18853
   alpha-carotene + a reduced electron acceptor + oxygen -> an oxidized electron acceptor + alpha-cryptoxanthin + H2O  (CCO-CYTOSOL)
   Genes: CEJ61736.1

87. no name ENZRXN-23353
   an oxidized electron acceptor + preandiloid A -> preandiloid B + a reduced electron acceptor  (CCO-CYTOSOL)
   Genes: CEJ61317.1

88. no name ENZRXN-23354
   an oxidized electron acceptor + preandiloid B -> preandiloid C + a reduced electron acceptor  (CCO-CYTOSOL)
   Genes: CEJ61311.1 or CEO59282.1

89. no name ENZRXN-23355
   2-oxoglutarate + preandiloid C + a reduced electron acceptor + oxygen -> an oxidized electron acceptor + CO2 + andiconin + succinate + H2O  (CCO-CYTOSOL)
   Genes: CEJ61311.1 or CEO59282.1

90. reticuline oxidase
   an oxidized electron acceptor + oxygen + H+ + (S)-scoulerine -> dehydroscoulerine + a reduced electron acceptor + hydrogen peroxide  (CCO-CYTOSOL)
   Genes: CEJ55493.1

91. no name ENZRXN-19285
   a carboxy-adenylated + a reduced electron acceptor + an [L-cysteine desulfurase] L-cysteine persulfide -> AMP + an oxidized electron acceptor + an [L-cysteine desulfurase]-L-cysteine + H+ + a thiocarboxylated  (CCO-CYTOSOL)
   Genes: CEJ61358.1

92. no name ENZRXN-24020
   an oxidized electron acceptor + (5E)-3-amino-4-sulfanyl-5-(sulfanylmethylidene)pyrrolidin-2-one -> (5E)-3-imino-4-sulfanyl-5-(sulfanylmethylidene)pyrrolidin-2-one + a reduced electron acceptor + H+  (CCO-CYTOSOL)
   Genes: CEJ54782.1

93. no name ENZRXN0-256
   a reduced electron acceptor + L-selenocysteine -> an oxidized electron acceptor + L-alanine + 2 H+ + selenide  (CCO-CYTOSOL)
   Genes: CEJ59785.1

94. no name HYDROPEROXIDI-ENZRXN
   a reduced electron acceptor + hydrogen peroxide <-> an oxidized electron acceptor + 2 H2O  (CCO-CYTOSOL)
   Genes: CEJ58863.1

95. no name RXN-12957
   an oxidized electron acceptor + glutaryl-CoA <-> a reduced electron acceptor + (E)-glutaconyl-CoA  (CCO-CYTOSOL)
   Genes: CEJ61259.1

96. no name ENZRXN-13285
   MoO2-molybdopterin cofactor + L-cysteine + a reduced electron acceptor -> an oxidized electron acceptor + thio-molybdenum cofactor + L-alanine + H2O  (CCO-CYTOSOL)
   Genes: CEJ55616.1

97. no name ENZRXN-23123
   an oxidized electron acceptor + beta-cyclopiazonate -> alpha-cyclopiazonate + a reduced electron acceptor  (CCO-CYTOSOL)
   Genes: CEJ62373.1

98. no name ENZRXN-23126
   alpha-cyclopiazonate + NAD(P)H + oxygen + H+ -> 2-oxocyclopiazonate + NAD(P)+ + H2O  (CCO-CYTOSOL)
   Genes: CEJ54570.1 or CEJ59109.1 or CEJ62411.1 or CEO60361.1

99. no name RXN-16208
   gliotoxin + NAD(P)H + H+ <-> dithiolgliotoxin + NAD(P)+  (CCO-CYTOSOL)
   Genes: unknown gene

100. no name ENZRXN-23429
   dithiolgliotoxin + S-adenosyl-L-methionine -> S-adenosyl-L-homocysteine + mono(methylthio)gliotoxin + H+  (CCO-CYTOSOL)
   Genes: CEJ53919.1

101. no name ENZRXN-18575
   S-adenosyl-L-homocysteine + H2O <-> ammonium + S-Inosyl-L-homocysteine  (CCO-CYTOSOL)
   Genes: CEJ61640.1

102. no name ENZRXN-24036
   [protein]-Nomega-methyl-L-arginine + S-adenosyl-L-methionine <-> S-adenosyl-L-homocysteine + H+ + [protein]-Nomega,Nomega-dimethyl-L-arginine  (CCO-CYTOSOL)
   Genes: CEJ54434.1

103. no name ENZRXN-23430
   mono(methylthio)gliotoxin + S-adenosyl-L-methionine -> S-adenosyl-L-homocysteine + bis(methylthio)gliotoxin + H+  (CCO-CYTOSOL)
   Genes: CEJ53919.1

104. no name RXN-16886
   7-hydroxy-pre-bikaverin + NAD(P)+ -> 7,10-diketo-pre-bikaverin + NAD(P)H + 3 H+  (CCO-CYTOSOL)
   Genes: unknown gene

105. no name ENZRXN-24058
   7,10-diketo-pre-bikaverin + NADPH + oxygen + H+ -> 6-hydroxy-norbikaverin + NADP+ + H2O  (CCO-CYTOSOL)
   Genes: CEJ55406.1

106. no name ENZRXN-24059
   6-hydroxy-norbikaverin + S-adenosyl-L-methionine -> S-adenosyl-L-homocysteine + norbikaverin  (CCO-CYTOSOL)
   Genes: CEJ58738.1

107. no name ENZRXN-24060
   norbikaverin + S-adenosyl-L-methionine -> S-adenosyl-L-homocysteine + bikaverin  (CCO-CYTOSOL)
   Genes: CEJ58738.1

108. no name ENZRXN-18682
   NAD(P)+ + nitrous oxide + H2O <-> NAD(P)H + 2 nitric oxide + H+  (CCO-CYTOSOL)
   Genes: CEO60079.1

109. no name ENZRXN-19304
   a 5,6-dihydrouracil20 in tRNA + NAD(P)+ <-> NAD(P)H + H+ + a uracil20 in tRNA  (CCO-CYTOSOL)
   Genes: CEJ57301.1

110. no name ENZRXN-18181
   NAD(P)+ + a 1-alkanal <-> an alk-2-enal + NAD(P)H + H+  (CCO-CYTOSOL)
   Genes: CEO59109.1

111. no name RXN-14535
   NADP+ + a 1-alkanal <-> an alk-2-enal + NADPH + H+  (CCO-CYTOSOL)
   Genes: CEO58735.1 or CEO59109.1

112. no name ENZRXN-24091
   2 9-hydroxyrubrofusarin + NAD(P)H + oxygen + H+ -> dimeric 9-hydroxyrubrofusarin + NAD(P)+ + 2 H2O  (CCO-CYTOSOL)
   Genes: CEO58348.1

113. no name ENZRXN-24095
   dimeric 9-hydroxyrubrofusarin + 2 NAD(P)+ -> aurofusarin + 2 NAD(P)H + 2 H+  (CCO-CYTOSOL)
   Genes: CEO58352.1

114. no name ENZRXN-21880
   3-methylbutanol + NAD(P)+ <-> 3-methylbutanal + NAD(P)H + H+  (CCO-CYTOSOL)
   Genes: CEJ59242.1 or CEJ61459.1

115. no name ENZRXN-24099
   2,4-dihydroxy 6-(2,4,6-trioxoheptyl)benzoyl-[acp] + NAD(P)H + H+ -> a holo-[acyl-carrier protein] + citreoisocoumarin + NAD(P)+  (CCO-CYTOSOL)
   Genes: CEJ60393.1

116. [ACP]acetyltransferase
   a holo-[acyl-carrier protein] + (9Z,12E)-hexadecadienoyl-CoA <-> a (2E,7Z)-hexadeca-2,7-dienoyl-[acp] + CoA  (CCO-CYTOSOL)
   Genes: CEJ57912.1 or CEJ61387.1

117. acyl-ACP-hydrolase
   a (2E,7Z)-hexadeca-2,7-dienoyl-[acp] + H2O -> a holo-[acyl-carrier protein] + (7Z,10Z)-hexadecadienoate  (CCO-CYTOSOL)
   Genes: CEJ57912.1 or CEJ61387.1

118. malonyl CoA-acyl carrier protein transacylase
   a holo-[acyl-carrier protein] + malonyl-CoA <-> CoA + a malonyl-[acp]  (CCO-CYTOSOL)
   Genes: CEJ57912.1 or CEJ61387.1

119. 3-oxoacyl-[acyl-carrier-protein] synthase
   tridecanoyl-[acp] + a malonyl-[acp] -> a holo-[acyl-carrier protein] + 3-oxopentadecanoyl-[acp] + CO2  (CCO-CYTOSOL)
   Genes: CEJ57904.1 or CEJ61388.1

120. [ACP]acetyltransferase
   a holo-[acyl-carrier protein] + 9-cis, 11-trans-octadecadienoyl-CoA <-> octadecadienoyl-[acp] + CoA  (CCO-CYTOSOL)
   Genes: CEJ57912.1 or CEJ61387.1

121. stearoyl-CoA 15-desaturase
   octadecadienoyl-[acp] + NADH + oxygen -> NAD+ + 2 H2O + a gamma linolenoyl [acp]  (CCO-CYTOSOL)
   Genes: CEO58815.1

122. [ACP]acetyltransferase
   a holo-[acyl-carrier protein] + gamma-linolenoyl-CoA <-> CoA + a gamma linolenoyl [acp]  (CCO-CYTOSOL)
   Genes: CEJ57912.1 or CEJ61387.1

123. acyl-ACP-hydrolase
   H2O + a gamma linolenoyl [acp] -> a holo-[acyl-carrier protein] + alpha-linolenate  (CCO-CYTOSOL)
   Genes: CEJ57912.1 or CEJ61387.1

124. [ACP]acetyltransferase
   a holo-[acyl-carrier protein] + 6-trans-tridecenoyl-CoA <-> tridecanoyl-[acp] + CoA  (CCO-CYTOSOL)
   Genes: CEJ57912.1 or CEJ61387.1

125. enoyl-ACP reductase
   tridecanoyl-[acp] + NADP+ <-> trans-tridec-2-enoyl-[acp] + NADPH  (CCO-CYTOSOL)
   Genes: CEJ57912.1 or CEJ61387.1

126. 3-hydroxypalmitoyl-[acyl-carrier-protein] dehydratase
   3-hydroxytridecanoyl-[acp] <-> trans-tridec-2-enoyl-[acp] + H2O  (CCO-CYTOSOL)
   Genes: CEJ57912.1 or CEJ61387.1

127. acyl-ACP-hydrolase
   tridecanoyl-[acp] + H2O -> a holo-[acyl-carrier protein] + tridecanoate  (CCO-CYTOSOL)
   Genes: CEJ57912.1 or CEJ61387.1

128. no name ENZRXN-23806
   a holo-[acyl-carrier protein] + ATP + 2-aminoisobutyrate -> AMP + a 2-aminoisobutanoyl-[acp] + diphosphate  (CCO-CYTOSOL)
   Genes: CEJ56540.1 or CEO60040.1

129. no name ENZRXN-23805
   ATP + fumiquinazoline F-indoline-3'-ol + a 2-aminoisobutanoyl-[acp] + H2O -> AMP + fumiquinazoline F-indoline-3'-ol-2'-2-aminoisobutanoyl-[acp] + diphosphate + 3 H+  (CCO-CYTOSOL)
   Genes: CEJ56540.1 or CEO60040.1

130. no name ENZRXN-23677
   a holo-[acyl-carrier protein] + ATP + 5-hexenoate <-> a 5-hexenoyl-[acp] + AMP + diphosphate  (CCO-CYTOSOL)
   Genes: CEO59024.1

131. [ACP]acetyltransferase
   a holo-[acyl-carrier protein] + an octadecenoyl-CoA (n-C18:1CoA) <-> octadecenoyl-[acp] + CoA  (CCO-CYTOSOL)
   Genes: CEJ57912.1 or CEJ61387.1

132. oleate delta-12 desaturase
   octadecenoyl-[acp] + NADH + oxygen -> octadecadienoyl-[acp] + NAD+ + 2 H2O  (CCO-CYTOSOL)
   Genes: CEJ59166.1

133. acyl-ACP-hydrolase
   octadecadienoyl-[acp] + H2O -> a holo-[acyl-carrier protein] + (9Z,12E)-octadecadienoate  (CCO-CYTOSOL)
   Genes: CEJ57912.1 or CEJ61387.1

134. acetyl coenzyme A-acyl-carrier-protein transacylase
   a holo-[acyl-carrier protein] + propanoyl-CoA -> CoA + a propanoyl-[acp]  (CCO-CYTOSOL)
   Genes: CEJ57912.1 or CEJ61387.1

135. 3-oxoacyl-[acyl-carrier-protein] synthase
   a malonyl-[acp] + a propanoyl-[acp] -> a holo-[acyl-carrier protein] + 3-oxopentanoyl-[acp] + CO2  (CCO-CYTOSOL)
   Genes: CEJ57904.1 or CEJ61388.1

136. no name ENZRXN-23771
   a holo-[acyl-carrier protein] + malonamoyl-CoA + malonyl-CoA + 8 H+ -> CO2 + CoA + 4-(3-acetyl-2,5,7,10-tetrahydroxy-4-oxo-3-hydroanthracen-2-yl)-3-oxobutanamyl-[acp] + 2 H2O  (CCO-CYTOSOL)
   Genes: CEJ61149.1 or CEJ61150.1

137. no name ENZRXN-23773
   4-(3-acetyl-2,5,7,10-tetrahydroxy-4-oxo-3-hydroanthracen-2-yl)-3-oxobutanamyl-[acp] -> a holo-[acyl-carrier protein] + 12a-deshydroxy-desmethylanthrotainin + H+  (CCO-CYTOSOL)
   Genes: CEJ61143.1

138. [ACP]acetyltransferase
   a holo-[acyl-carrier protein] + an acyl-CoA <-> an acyl-[acyl-carrier protein] + CoA  (CCO-CYTOSOL)
   Genes: CEJ57912.1 or CEJ61387.1

139. acyl-ACP-hydrolase
   an acyl-[acyl-carrier protein] + H2O -> a holo-[acyl-carrier protein] + a fatty acid  (CCO-CYTOSOL)
   Genes: CEJ57912.1 or CEJ61387.1

140. [ACP]acetyltransferase
   a holo-[acyl-carrier protein] + icosanoyl-CoA <-> an arachidoyl-[acp] + CoA  (CCO-CYTOSOL)
   Genes: CEJ57912.1 or CEJ61387.1

141. enoyl-ACP reductase
   an arachidoyl-[acp] + NADP+ <-> NADPH + a trans-eicos-2-enoyl-[acp]  (CCO-CYTOSOL)
   Genes: CEJ57912.1 or CEJ61387.1

142. 3-hydroxypalmitoyl-[acyl-carrier-protein] dehydratase
   a (3R)-3-hydroxyarachidoyl-[acp] <-> H2O + a trans-eicos-2-enoyl-[acp]  (CCO-CYTOSOL)
   Genes: CEJ57912.1 or CEJ61387.1

143. no name ENZRXN1G-336
   an arachidoyl-[acp] + malonyl-CoA + H+ -> a 3-oxo-behenoyl-[acp] + CO2 + CoA  (CCO-CYTOSOL)
   Genes: CEJ57904.1

144. acyl-ACP-hydrolase
   an arachidoyl-[acp] + H2O -> a holo-[acyl-carrier protein] + arachidate  (CCO-CYTOSOL)
   Genes: CEJ57912.1 or CEJ61387.1

145. no name ENZRXN-24055
   a holo-[acyl-carrier protein] + 9 malonyl-CoA + 9 H+ -> 9 CO2 + 9 CoA + nonadecane-2,4,6,8,10,12,14,16,18-nononyl-[acp]  (CCO-CYTOSOL)
   Genes: CEO58555.1

146. no name ENZRXN-24102
   nonadecane-2,4,6,8,10,12,14,16,18-nononyl-[acp] -> 2-[4-(2,4-dihydroxy-6-methylphenyl)-2,4-dioxobutyl]-4,6-dihydroxybenzoyl-[acp] + 2 H2O  (CCO-CYTOSOL)
   Genes: unknown gene

147. no name ENZRXN-24103
   2-[4-(2,4-dihydroxy-6-methylphenyl)-2,4-dioxobutyl]-4,6-dihydroxybenzoyl-[acp] -> a holo-[acyl-carrier protein] + bikisocoumarin  (CCO-CYTOSOL)
   Genes: unknown gene

148. [ACP]acetyltransferase
   a holo-[acyl-carrier protein] + hexanoyl-CoA <-> CoA + a hexanoyl-[acyl-carrier-protein]  (CCO-CYTOSOL)
   Genes: CEJ57912.1 or CEJ61387.1

149. 3-oxoacyl-[acyl-carrier-protein] synthase
   a hexanoyl-[acyl-carrier-protein] + a malonyl-[acp] -> a 3-oxo-octanoyl-[acp] + a holo-[acyl-carrier protein] + CO2  (CCO-CYTOSOL)
   Genes: CEJ57904.1 or CEJ61388.1

150. 3-oxo-octanoyl-[acyl-carrier protein] reductase
   a 3-oxo-octanoyl-[acp] + NADPH + H+ -> a (3R)-3-hydroxyoctanoyl-[acp] + NADP+  (CCO-CYTOSOL)
   Genes: CEJ57904.1 or CEJ61388.1

151. (3R)-3-hydroxyoctanoyl-[acyl-carrier protein] hydro-lyase (oct-2-enoyl-[acyl-carrier protein]-forming)
   a (3R)-3-hydroxyoctanoyl-[acp] -> a trans oct-2-enoyl-[acp] + H2O  (CCO-CYTOSOL)
   Genes: CEJ57912.1 or CEJ61387.1

152. enoyl-ACP reductase
   a trans oct-2-enoyl-[acp] + NADPH <-> NADP+ + an octanoyl-[acp]  (CCO-CYTOSOL)
   Genes: CEJ57912.1 or CEJ61387.1

153. 3-oxo-decanoyl-[acyl-carrier protein] synthase
   a malonyl-[acp] + an octanoyl-[acp] + H+ -> a 3-oxo-decanoyl-[acp] + a holo-[acyl-carrier protein] + CO2  (CCO-CYTOSOL)
   Genes: CEJ57904.1

154. 3-oxoacyl-[acyl-carrier-protein] reductase
   a 3-oxo-decanoyl-[acp] + NADPH <-> a (3R)-3-hydroxydecanoyl-[acp] + NADP+  (CCO-CYTOSOL)
   Genes: CEJ57904.1 or CEJ61388.1

155. 3-hydroxypalmitoyl-[acyl-carrier-protein] dehydratase
   a (3R)-3-hydroxydecanoyl-[acp] <-> a (2E)-dec-2-enoyl-[acp] + H2O  (CCO-CYTOSOL)
   Genes: CEJ57912.1 or CEJ61387.1

156. enoyl-ACP reductase
   a decanoyl-[acp] + NADP+ <-> NADPH + a (2E)-dec-2-enoyl-[acp]  (CCO-CYTOSOL)
   Genes: CEJ57912.1 or CEJ61387.1

157. [ACP]acetyltransferase
   a holo-[acyl-carrier protein] + octanoyl-CoA <-> CoA + an octanoyl-[acp]  (CCO-CYTOSOL)
   Genes: CEJ57912.1 or CEJ61387.1

158. 3-oxoacyl-[acyl-carrier-protein] synthase
   a malonyl-[acp] + an octanoyl-[acp] -> a 3-oxo-decanoyl-[acp] + a holo-[acyl-carrier protein] + CO2  (CCO-CYTOSOL)
   Genes: CEJ57904.1 or CEJ61388.1

159. fusaric acid polyketide synthase
   3 acetyl-CoA + a holo-[acyl-carrier protein] + 3 NADPH + 3 H+ -> CO2 + 3 CoA + a triketide-[acp] + 3 NADP+ + H2O  (CCO-CYTOSOL)
   Genes: CEJ60954.1

160. no name ENZRXN-23166
   acetyl-CoA + a holo-[acyl-carrier protein] + 5 malonyl-CoA + 5 NADPH + 8 H+ + 2 S-adenosyl-L-methionine -> 2 S-adenosyl-L-homocysteine + 5 CO2 + 6 CoA + 8,10-dimethyl-3-oxo-4,6,8-dodecatrienoyl-[acp] + 5 NADP+ + 4 H2O  (CCO-CYTOSOL)
   Genes: CEJ55080.1 or CEJ56576.1 or CEJ61260.1 or CEO58366.1

161. [ACP]acetyltransferase
   a holo-[acyl-carrier protein] + nonanoyl-CoA <-> nonanoyl-[acp] + CoA  (CCO-CYTOSOL)
   Genes: CEJ57912.1 or CEJ61387.1

162. 3-oxoacyl-[acyl-carrier-protein] synthase
   nonanoyl-[acp] + a malonyl-[acp] -> a holo-[acyl-carrier protein] + 3-oxoundecanoyl-[acp] + CO2  (CCO-CYTOSOL)
   Genes: CEJ57904.1 or CEJ61388.1

163. no name ENZRXN-23871
   a holo-[acyl-carrier protein] + ATP + L-pipecolate -> AMP + a D-pipecolyl-[acp] + diphosphate  (CCO-CYTOSOL)
   Genes: CEJ57140.1 or CEJ58965.1

164. [ACP]acetyltransferase
   a holo-[acyl-carrier protein] + pentadecanoyl-CoA <-> pentadecanoyl-[acp] + CoA  (CCO-CYTOSOL)
   Genes: CEJ57912.1 or CEJ61387.1

165. enoyl-ACP reductase
   pentadecanoyl-[acp] + NADP+ <-> trans-pentadec-2-enoyl-[acp] + NADPH  (CCO-CYTOSOL)
   Genes: CEJ57912.1 or CEJ61387.1

166. 3-hydroxypalmitoyl-[acyl-carrier-protein] dehydratase
   3-hydroxypentadecanoyl-[acp] <-> trans-pentadec-2-enoyl-[acp] + H2O  (CCO-CYTOSOL)
   Genes: CEJ57912.1 or CEJ61387.1

167. 3-oxoacyl-[acyl-carrier-protein] synthase
   pentadecanoyl-[acp] + a malonyl-[acp] -> a holo-[acyl-carrier protein] + 3-oxoheptadecanoyl-[acp] + CO2  (CCO-CYTOSOL)
   Genes: CEJ57904.1 or CEJ61388.1

168. [ACP]acetyltransferase
   a holo-[acyl-carrier protein] + lauroyl-CoA <-> CoA + a dodecanoyl-[acp]  (CCO-CYTOSOL)
   Genes: CEJ57912.1 or CEJ61387.1

169. acyl-ACP-hydrolase
   a dodecanoyl-[acp] + H2O -> a holo-[acyl-carrier protein] + laurate  (CCO-CYTOSOL)
   Genes: CEJ57912.1 or CEJ61387.1

170. [ACP]acetyltransferase
   a holo-[acyl-carrier protein] + stearoyl-CoA <-> CoA + a stearoyl-[acp]  (CCO-CYTOSOL)
   Genes: CEJ57912.1 or CEJ61387.1

171. no name ENZRXN1G-332
   malonyl-CoA + H+ + a stearoyl-[acp] -> a 3-oxo-arachidoyl-[acp] + CO2 + CoA  (CCO-CYTOSOL)
   Genes: CEJ57904.1

172. acyl-ACP-hydrolase
   a stearoyl-[acp] + H2O -> a holo-[acyl-carrier protein] + stearate  (CCO-CYTOSOL)
   Genes: CEJ57912.1 or CEJ61387.1

173. [ACP]acetyltransferase
   a holo-[acyl-carrier protein] + butanoyl-CoA <-> a butyryl-[acp] + CoA  (CCO-CYTOSOL)
   Genes: CEJ57912.1 or CEJ61387.1

174. acyl-ACP-hydrolase
   a butyryl-[acp] + H2O -> a holo-[acyl-carrier protein] + butanoate  (CCO-CYTOSOL)
   Genes: CEJ57912.1 or CEJ61387.1

175. no name ENZRXN-23679
   a holo-[acyl-carrier protein] + ATP + hexanoate -> AMP + a hexanoyl-[acyl-carrier-protein] + diphosphate  (CCO-CYTOSOL)
   Genes: CEO59024.1

176. 3-oxo-octanoyl-[acyl-carrier protein] synthase
   a hexanoyl-[acyl-carrier-protein] + a malonyl-[acp] + H+ -> a 3-oxo-octanoyl-[acp] + a holo-[acyl-carrier protein] + CO2  (CCO-CYTOSOL)
   Genes: CEJ57904.1

177. [ACP]acetyltransferase
   a holo-[acyl-carrier protein] + a hexadecenoyl-CoA (n-C16:1CoA) <-> hexadecenoyl-[acp] + CoA  (CCO-CYTOSOL)
   Genes: CEJ57912.1 or CEJ61387.1

178. oleate delta-12 desaturase
   hexadecenoyl-[acp] + NADH + oxygen -> a (2E,7Z)-hexadeca-2,7-dienoyl-[acp] + NAD+ + 2 H2O  (CCO-CYTOSOL)
   Genes: CEJ59166.1

179. acyl-ACP-hydrolase
   hexadecenoyl-[acp] + H2O -> a holo-[acyl-carrier protein] + a hexadecenoates  (CCO-CYTOSOL)
   Genes: CEJ57912.1 or CEJ61387.1

180. [ACP]acetyltransferase
   a holo-[acyl-carrier protein] + palmitoyl-CoA <-> CoA + a palmitoyl-[acp]  (CCO-CYTOSOL)
   Genes: CEJ57912.1 or CEJ61387.1

181. stearoyl-CoA 9-desaturase
   NADH + oxygen + a palmitoyl-[acp] -> hexadecenoyl-[acp] + NAD+ + 2 H2O  (CCO-CYTOSOL)
   Genes: CEJ54867.1 or CEO59084.1

182. no name ENZRXN0-7990
   sn-glycerol 3-phosphate + a palmitoyl-[acp] -> 1-palmitoylglycerol 3-phosphate + a holo-[acyl-carrier protein]  (CCO-CYTOSOL)
   Genes: CEJ58452.1

183. [ACP]acetyltransferase
   a holo-[acyl-carrier protein] + heptanoyl-CoA <-> heptanoyl-[acp] + CoA  (CCO-CYTOSOL)
   Genes: CEJ57912.1 or CEJ61387.1

184. 3-oxoacyl-[acyl-carrier-protein] synthase
   heptanoyl-[acp] + a malonyl-[acp] -> a holo-[acyl-carrier protein] + 3-oxononanoyl-[acp] + CO2  (CCO-CYTOSOL)
   Genes: CEJ57904.1 or CEJ61388.1

185. [ACP]acetyltransferase
   a holo-[acyl-carrier protein] + myristoyl-CoA <-> CoA + a myristoyl-[acp]  (CCO-CYTOSOL)
   Genes: CEJ57912.1 or CEJ61387.1

186. no name ENZRXN-15302
   malonyl-CoA + a myristoyl-[acp] + H+ -> a 3-oxo-palmitoyl-[acp] + CO2 + CoA  (CCO-CYTOSOL)
   Genes: CEJ61388.1

187. 3-oxoacyl-[acyl-carrier-protein] reductase
   a 3-oxo-palmitoyl-[acp] + NADPH <-> NADP+ + a (3R)-3-hydroxypalmitoyl-[acp]  (CCO-CYTOSOL)
   Genes: CEJ57904.1 or CEJ61388.1

188. 3-hydroxypalmitoyl-[acyl-carrier-protein] dehydratase
   a (3R)-3-hydroxypalmitoyl-[acp] <-> a trans hexadecenoyl-[acp] + H2O  (CCO-CYTOSOL)
   Genes: CEJ57912.1 or CEJ61387.1

189. enoyl-ACP reductase
   NADP+ + a palmitoyl-[acp] <-> a trans hexadecenoyl-[acp] + NADPH  (CCO-CYTOSOL)
   Genes: CEJ57912.1 or CEJ61387.1

190. enoyl-ACP reductase
   a myristoyl-[acp] + NADP+ <-> NADPH + a trans tetradec-2-enoyl-[acp]  (CCO-CYTOSOL)
   Genes: CEJ57912.1 or CEJ61387.1

191. 3-hydroxypalmitoyl-[acyl-carrier-protein] dehydratase
   a (3R)-3-hydroxymyristoyl-[acp] <-> a trans tetradec-2-enoyl-[acp] + H2O  (CCO-CYTOSOL)
   Genes: CEJ57912.1 or CEJ61387.1

192. no name ENZRXN0-7989
   sn-glycerol 3-phosphate + a myristoyl-[acp] -> a holo-[acyl-carrier protein] + 1-myristoylglycerol 3-phosphate  (CCO-CYTOSOL)
   Genes: CEJ58452.1

193. no name ENZRXN3O-3
   acetyl-CoA + a holo-[acyl-carrier protein] -> an acetyl-[acp] + CoA  (CCO-CYTOSOL)
   Genes: CEJ57912.1 or CEJ61387.1

194. no name ENZRXN3O-930
   an acetyl-[acp] + a malonyl-[acp] + H+ -> a holo-[acyl-carrier protein] + an acetoacetyl-[acp] + CO2  (CCO-CYTOSOL)
   Genes: CEJ57904.1 or CEJ61388.1 or CEO58301.1

195. [ACP]acetyltransferase
   a holo-[acyl-carrier protein] + 10-cis-heptadecenoyl-CoA <-> heptadecenoyl-[acp] + CoA  (CCO-CYTOSOL)
   Genes: CEJ57912.1 or CEJ61387.1

196. acyl-ACP-hydrolase
   heptadecenoyl-[acp] + H2O -> a holo-[acyl-carrier protein] + 10-trans-heptadecenoate  (CCO-CYTOSOL)
   Genes: CEJ57912.1 or CEJ61387.1

197. [ACP]acetyltransferase
   a holo-[acyl-carrier protein] + pentanoyl-CoA <-> pentanoyl-[acp] + CoA  (CCO-CYTOSOL)
   Genes: CEJ57912.1 or CEJ61387.1

198. 3-oxoacyl-[acyl-carrier-protein] synthase
   pentanoyl-[acp] + a malonyl-[acp] -> a holo-[acyl-carrier protein] + 3-oxoheptanoyl-[acp] + CO2  (CCO-CYTOSOL)
   Genes: CEJ57904.1 or CEJ61388.1

199. no name ENZRXN-24032
   acetyl-CoA + a holo-[acyl-carrier protein] + 6 malonyl-CoA + 6 H+ -> 6 CO2 + 7 CoA + pentadecane-2,4,6,8,10,12,14-heptonyl-[acp]  (CCO-CYTOSOL)
   Genes: CEO58343.1

200. no name ENZRXN-24052
   pentadecane-2,4,6,8,10,12,14-heptonyl-[acp] + NAD(P)H + H+ -> a holo-[acyl-carrier protein] + 6-O-demethylfusarubinaldehyde + NAD(P)+ + 2 H2O  (CCO-CYTOSOL)
   Genes: CEO58343.1

201. [ACP]acetyltransferase
   a holo-[acyl-carrier protein] + decanoyl-CoA <-> CoA + a decanoyl-[acp]  (CCO-CYTOSOL)
   Genes: CEJ57912.1 or CEJ61387.1

202. no name ENZRXN-15300
   a decanoyl-[acp] + malonyl-CoA + H+ -> a 3-oxo-dodecanoyl-[acp] + CO2 + CoA  (CCO-CYTOSOL)
   Genes: CEJ61388.1

203. 3-oxoacyl-[acyl-carrier-protein] reductase
   a 3-oxo-dodecanoyl-[acp] + NADPH <-> NADP+ + a (3R)-3-hydroxydodecanoyl-[acp]  (CCO-CYTOSOL)
   Genes: CEJ57904.1 or CEJ61388.1

204. 3-hydroxypalmitoyl-[acyl-carrier-protein] dehydratase
   a (3R)-3-hydroxydodecanoyl-[acp] <-> a (2E)-dodec-2-enoyl-[acp] + H2O  (CCO-CYTOSOL)
   Genes: CEJ57912.1 or CEJ61387.1

205. enoyl-ACP reductase
   a dodecanoyl-[acp] + NADP+ <-> a (2E)-dodec-2-enoyl-[acp] + NADPH  (CCO-CYTOSOL)
   Genes: CEJ57912.1 or CEJ61387.1

206. acyl-ACP-hydrolase
   a decanoyl-[acp] + H2O -> a holo-[acyl-carrier protein] + decanoate  (CCO-CYTOSOL)
   Genes: CEJ57912.1 or CEJ61387.1

207. [ACP]acetyltransferase
   a holo-[acyl-carrier protein] + 3-trans-undecenoyl-CoA <-> undecanoyl-[acp] + CoA  (CCO-CYTOSOL)
   Genes: CEJ57912.1 or CEJ61387.1

208. enoyl-ACP reductase
   trans-undeca-2-enoyl-[acp] + NADPH <-> undecanoyl-[acp] + NADP+  (CCO-CYTOSOL)
   Genes: CEJ57912.1 or CEJ61387.1

209. 3-oxoacyl-[acyl-carrier-protein] synthase
   undecanoyl-[acp] + a malonyl-[acp] -> a holo-[acyl-carrier protein] + 3-oxotridecanoyl-[acp] + CO2  (CCO-CYTOSOL)
   Genes: CEJ57904.1 or CEJ61388.1

210. [ACP]acetyltransferase
   a holo-[acyl-carrier protein] + heptadecanoyl-CoA <-> CoA + a heptodecanoyl-[acp]  (CCO-CYTOSOL)
   Genes: CEJ57912.1 or CEJ61387.1

211. enoyl-ACP reductase
   a heptodecanoyl-[acp] + NADP+ <-> trans-heptadec-2-enoyl-[acp] + NADPH  (CCO-CYTOSOL)
   Genes: CEJ57912.1 or CEJ61387.1

212. 3-hydroxypalmitoyl-[acyl-carrier-protein] dehydratase
   3-hydroxyheptadecanoyl-[acp] <-> trans-heptadec-2-enoyl-[acp] + H2O  (CCO-CYTOSOL)
   Genes: CEJ57912.1 or CEJ61387.1

213. stearoyl-CoA 9-desaturase
   a heptodecanoyl-[acp] + NADH + oxygen -> heptadecenoyl-[acp] + NAD+ + 2 H2O  (CCO-CYTOSOL)
   Genes: CEJ54867.1 or CEO59084.1

214. acyl-ACP-hydrolase
   a heptodecanoyl-[acp] + H2O -> a holo-[acyl-carrier protein] + heptadecanoate  (CCO-CYTOSOL)
   Genes: CEJ57912.1 or CEJ61387.1